Fatty acid biosynthesis in Staphylococcus carnosus subsp. carnosus TM300

Class: Lipid metabolism. Proteins placed by automatic annotation (unreviewed entries).

Member: beta-ketoacyl-[acyl-carrier-protein] synthase III (EC 2.3.1.180); branched-chain beta-ketoacyl-[acyl-carrier-protein] synthase (EC 2.3.1.300). Genes: FabH (Sca_0584, B9DIT1)
  malonyl-[ACP] + acetyl-CoA + H(+) = 3-oxobutanoyl-[ACP] + CO2 + CoA [RHEA:12080]
  2-methylpropanoyl-CoA + malonyl-[ACP] + H(+) = 4-methyl-3-oxopentanoyl-[ACP] + CO2 + CoA [RHEA:42268]
  3-methylbutanoyl-CoA + malonyl-[ACP] + H(+) = 5-methyl-3-oxohexanoyl-[ACP] + CO2 + CoA [RHEA:42272]
  (2S)-2-methylbutanoyl-CoA + malonyl-[ACP] + H(+) = (4S)-4-methyl-3-oxohexanoyl-[ACP] + CO2 + CoA [RHEA:42276]
Member: 3-oxoacyl-[acyl-carrier-protein] reductase (EC 1.1.1.100). Genes: fabG (Sca_0854, B9DPJ0)
  a (3R)-hydroxyacyl-[ACP] + NADP(+) = a 3-oxoacyl-[ACP] + NADPH + H(+) [RHEA:17397]
Member: beta-ketoacyl-[acyl-carrier-protein] synthase I (EC 2.3.1.41); beta-ketoacyl-[acyl-carrier-protein] synthase II (EC 2.3.1.179). Genes: fab (Sca_0585, B9DIT2)
  a fatty acyl-[ACP] + malonyl-[ACP] + H(+) = a 3-oxoacyl-[ACP] + holo-[ACP] + CO2 [RHEA:22836]
  (9Z)-hexadecenoyl-[ACP] + malonyl-[ACP] + H(+) = 3-oxo-(11Z)-octadecenoyl-[ACP] + holo-[ACP] + CO2 [RHEA:55040]
Member: [acyl-carrier-protein] S-malonyltransferase (EC 2.3.1.39). Genes: fabD (Sca_0853, B9DPI9)
  holo-[ACP] + malonyl-CoA = malonyl-[ACP] + CoA [RHEA:41792]
Other members. Genes: Sca_2040 (B9DKJ9), accB (Sca_1151, B9DNQ3)
